Pathway: Nucleotide excision repair - Brucella sp. 2002734562
KEGG pathway bru03420
Organism: Brucella sp. 2002734562 (Prokaryotes > Bacteria > Alphaproteobacteria > Brucella)
Projected from a reference pathway through KEGG orthologs, so not all of it need apply to this organism.
Class: Genetic Information Processing > Replication and repair

[Genes]
* BFS01_13510: transcription-repair coupling factor [K03723; EC 5.6.2.4]
* BFS01_05375: excinuclease ABC subunit A [K03701]
* BFS01_07265: excinuclease ABC subunit B [K03702]
* BFS01_03415: excinuclease ABC subunit C [K03703]
* BFS01_06810: ATP-dependent DNA helicase [K03657; EC 5.6.2.4]
* BFS01_00570: DNA polymerase I [K02335; EC 2.7.7.7]
* BFS01_06845: DNA ligase (NAD(+)) LigA [K01972; EC 6.5.1.2]
